Ubiquitin mediated proteolysis - Scomber scombrus (Atlantic mackerel)
KEGG pathway ssco04120
Organism: Scomber scombrus (Atlantic mackerel) (Eukaryotes > Animals > Fishes > other Teleostei)
Projected from a reference pathway through KEGG orthologs, so not all of it need apply to this organism.
Class: Genetic Information Processing > Folding, sorting and degradation

Genes:
  ube2r2 (133977148): (RefSeq) ubiquitin-conjugating enzyme E2 R2 [K02207; EC 2.3.2.23]
  cdc34a (133985185): (RefSeq) cell division cycle 34 homolog (S. cerevisiae) a [K02207; EC 2.3.2.23]
  cdc34b (133990892): (RefSeq) cell division cycle 34 homolog (S. cerevisiae) b [K02207; EC 2.3.2.23]
  133984902: ubiquitin-large subunit ribosomal protein L40e [K02927]
  skp1 (133994543): S-phase kinase-associated protein 1 [K03094]
  traf6 (133978415): (RefSeq) TNF receptor-associated factor 6 [K03175; EC 2.3.2.27]
  uba7 (133977291): (RefSeq) ubiquitin-like modifier-activating enzyme 1 [K03178; EC 6.2.1.45]
  uba1 (133987436): (RefSeq) ubiquitin-like modifier-activating enzyme 1 [K03178; EC 6.2.1.45]
  134002027: cullin 1 [K03347]
  anapc1 (133991909): anaphase-promoting complex subunit 1 [K03348]
  cdc27 (133999843): anaphase-promoting complex subunit 3 [K03350]
  anapc4 (133984657): anaphase-promoting complex subunit 4 [K03351]
  anapc5 (133978501): anaphase-promoting complex subunit 5 [K03352]
  cdc16 (133992888): anaphase-promoting complex subunit 6 [K03353]
  anapc7 (133978451): anaphase-promoting complex subunit 7 [K03354]
  cdc23 (133993727): anaphase-promoting complex subunit 8 [K03355]
  anapc10 (134006211): anaphase-promoting complex subunit 10 [K03357]
  anapc11 (133996183): anaphase-promoting complex subunit 11 [K03358]
  cdc26 (133995518): anaphase-promoting complex subunit 12 [K03359]
  fbxw11a (133985495): F-box and WD-40 domain protein 1/11 [K03362]
  cdc20 (133990680): cell division cycle 20, cofactor of APC complex [K03363]
  rbx1 (133999119): (RefSeq) E3 ubiquitin-protein ligase RBX1 [K03868; EC 2.3.2.32]
  cul3b (133980656): cullin 3 [K03869]
  133990669: cullin 3 [K03869]
  cul2 (134001943): cullin 2 [K03870]
  vhl (133977518): von Hippel-Lindau disease tumor supressor [K03871]
  eloca (134001964): elongin-C [K03872]
  elob (133998888): elongin-B [K03873]
  134003910: elongin-B [K03873]
  skp2 (133995316): F-box and leucine-rich repeat protein 1 (S-phase kinase-associated protein 2) [K03875]
  siah1 (133981730): (RefSeq) E3 ubiquitin-protein ligase Siah1 [K04506; EC 2.3.2.27]
  133984728: E3 ubiquitin-protein ligase Siah1-like [K04506; EC 2.3.2.27]
  ube2l3b (133979223): (RefSeq) ubiquitin-conjugating enzyme E2 L3b [K04552; EC 2.3.2.23]
  133995252: ubiquitin-conjugating enzyme E2 L3-like [K04552; EC 2.3.2.23]
  ube2j2 (133977920): (RefSeq) ubiquitin-conjugating enzyme E2 J2 [K04554; EC 2.3.2.23]
  ube2g2 (133993044): (RefSeq) ubiquitin-conjugating enzyme E2 G2 [K04555; EC 2.3.2.23]
  prkn (133991670): (RefSeq) E3 ubiquitin-protein ligase parkin [K04556; EC 2.3.2.31]
  ube2ka (133986215): (RefSeq) ubiquitin-conjugating enzyme E2Ka (UBC1 homolog, yeast) isoform X1 [K04649; EC 2.3.2.23]
  ube2kb (133991162): (RefSeq) ubiquitin-conjugating enzyme E2Kb (UBC1 homolog, yeast) [K04649; EC 2.3.2.23]
  133991587: E3 ubiquitin-protein ligase SMURF2-like isoform X1 [K04678; EC 2.3.2.26]
  smurf2 (134000192): (RefSeq) E3 ubiquitin-protein ligase SMURF2 isoform X1 [K04678; EC 2.3.2.26]
  smurf1 (134000246): (RefSeq) E3 ubiquitin-protein ligase SMURF1 isoform X1 [K04678; EC 2.3.2.26]
  133994956: suppressor of cytokine signaling 1 [K04694]
  socs1a (133999688): suppressor of cytokine signaling 1 [K04694]
  socs3a (134000181): suppressor of cytokine signaling 3 [K04696]
  socs3b (134003514): suppressor of cytokine signaling 3 [K04696]
  pias1b (133981975): E3 SUMO-protein ligase PIAS1 [K04706; EC 2.3.2.-]
  133985311: E3 SUMO-protein ligase PIAS1 [K04706; EC 2.3.2.-]
  cbl (133980279): (RefSeq) E3 ubiquitin-protein ligase CBL [K04707; EC 2.3.2.27]
  133993568: E3 ubiquitin-protein ligase CBL-like [K04707; EC 2.3.2.27]
  xiap (133985890): (RefSeq) E3 ubiquitin-protein ligase XIAP [K04725; EC 2.3.2.27]
  wwp2 (133982542): (RefSeq) NEDD4-like E3 ubiquitin-protein ligase WWP2 isoform X1 [K05630; EC 2.3.2.26]
  133977289: E3 ubiquitin-protein ligase Itchy-like [K05632; EC 2.3.2.26]
  itchb (133988390): (RefSeq) itchy E3 ubiquitin protein ligase b [K05632; EC 2.3.2.26]
  134001959: LOW QUALITY PROTEIN: NEDD4-like E3 ubiquitin-protein ligase WWP1 [K05633; EC 2.3.2.26]
  mdm2 (134004745): (RefSeq) E3 ubiquitin-protein ligase Mdm2 [K06643; EC 2.3.2.27]
  ube2c (134004879): (RefSeq) ubiquitin-conjugating enzyme E2 C [K06688; EC 2.3.2.23]
  ube2d4 (133978971): (RefSeq) ubiquitin-conjugating enzyme E2 D4 [K06689; EC 2.3.2.23]
  133985537: ubiquitin-conjugating enzyme E2 2-like isoform X1 [K06689; EC 2.3.2.23]
  ube2d2 (133986465): (RefSeq) ubiquitin-conjugating enzyme E2 D2 [K06689; EC 2.3.2.23]
  133991739: ubiquitin-conjugating enzyme E2 D4-like [K06689; EC 2.3.2.23]
  134000579: ubiquitin-conjugating enzyme E2 D2-like [K06689; EC 2.3.2.23]
  ube2d1b (134003445): (RefSeq) ubiquitin-conjugating enzyme E2 D1b [K06689; EC 2.3.2.23]
  rhobtb4 (133979619): Rho-related BTB domain-containing protein 1/2 [K07868]
  133979748: Rho-related BTB domain-containing protein 1/2 [K07868]
  mid1 (133992884): (RefSeq) E3 ubiquitin-protein ligase Midline-1 [K08285; EC 2.3.2.27]
  134006653: E3 ubiquitin-protein ligase Midline-1-like [K08285; EC 2.3.2.27]
  ubb (133994349): ubiquitin B/C [K08770]
  133995113: ubiquitin B/C [K08770]
  133999068: E3 ubiquitin-protein ligase CHIP-like isoform X1 [K09561; EC 2.3.2.27]
  stub1 (134003646): (RefSeq) E3 ubiquitin-protein ligase CHIP isoform X1 [K09561; EC 2.3.2.27]
  fbxo2 (133977852): F-box protein 2 [K10099]
  ddb2 (133982508): DNA damage-binding protein 2 [K10140]
  cop1 (133990492): (RefSeq) E3 ubiquitin-protein ligase COP1 [K10143; EC 2.3.2.27]
  rchy1 (133979033): (RefSeq) RING finger and CHY zinc finger domain-containing protein 1 [K10144; EC 2.3.2.27]
  fbxw7 (133993996): F-box and WD-40 domain protein 7 [K10260]
  fbxw8 (133979008): F-box and WD-40 domain protein 8 [K10264]
  si:rp71-68n21.9 (133993474): kelch-like protein 9/13 [K10447]
  klhl13 (133994216): kelch-like protein 9/13 [K10447]
  keap1b (133991053): kelch-like protein 19 [K10456]
  keap1a (134000597): kelch-like protein 19 [K10456]
  ercc8 (133978934): DNA excision repair protein ERCC-8 [K10570]
  det1 (133982045): de-etiolated-1 [K10571]
  133986140: ubiquitin-conjugating enzyme E2 A [K10573; EC 2.3.2.23]
  ube2al (133993206): (RefSeq) ubiquitin conjugating enzyme E2 A, like [K10573; EC 2.3.2.23]
  ube2b (133993995): (RefSeq) ubiquitin-conjugating enzyme E2 B [K10574; EC 2.3.2.23]
  133979716: ubiquitin-conjugating enzyme E2 G1-like [K10575; EC 2.3.2.23]
  ube2g1a (133994533): (RefSeq) ubiquitin-conjugating enzyme E2 G1a [K10575; EC 2.3.2.23]
  ube2g1b (133995561): (RefSeq) ubiquitin-conjugating enzyme E2G 1b [K10575; EC 2.3.2.23]
  133982008: ubiquitin-conjugating enzyme E2 H-like isoform X1 [K10576; EC 2.3.2.23]
  ube2h (134004779): (RefSeq) ubiquitin-conjugating enzyme E2 H [K10576; EC 2.3.2.23]
  133999810: ubiquitin-conjugating enzyme E2 I [K10577]
  ube2ib (134003282): SUMO-conjugating enzyme UBC9-A [K10577]
  ube2j1 (133997711): (RefSeq) ubiquitin-conjugating enzyme E2 J1 [K10578; EC 2.3.2.23]
  ube2m (133999039): (RefSeq) NEDD8-conjugating enzyme Ubc12 [K10579; EC 2.3.2.34]
  ube2na (133981517): (RefSeq) ubiquitin-conjugating enzyme E2Na [K10580; EC 2.3.2.23]
  ube2nb (134004780): (RefSeq) ubiquitin-conjugating enzyme E2Nb [K10580; EC 2.3.2.23]
  ube2o (134000611): (RefSeq) (E3-independent) E2 ubiquitin-conjugating enzyme UBE2O isoform X1 [K10581; EC 2.3.2.24]
  133981731: ubiquitin-conjugating enzyme E2 Q2-like [K10582; EC 2.3.2.23]
  133982103: ubiquitin-conjugating enzyme E2 Q2-like isoform X1 [K10582; EC 2.3.2.23]
  ube2ql1 (133996316): (RefSeq) ubiquitin-conjugating enzyme E2Q-like protein 1 [K10582; EC 2.3.2.23]
  ube2s (133982974): (RefSeq) ubiquitin-conjugating enzyme E2 S [K10583; EC 2.3.2.23]
  ube2z (133999149): (RefSeq) ubiquitin-conjugating enzyme E2 Z [K10585; EC 2.3.2.23]
  birc6 (133991444): (RefSeq) baculoviral IAP repeat-containing protein 6 [K10586; EC 2.3.2.23]
  ube3a (133984489): (RefSeq) ubiquitin-protein ligase E3A [K10587; EC 2.3.2.26]
  134006611: ubiquitin-protein ligase E3A [K10587; EC 2.3.2.26]
  ube3b (133978885): (RefSeq) ubiquitin-protein ligase E3B [K10588; EC 2.3.2.26]
  ube3c (134002349): (RefSeq) ubiquitin-protein ligase E3C isoform X1 [K10589; EC 2.3.2.26]
  trip12 (133979919): (RefSeq) E3 ubiquitin-protein ligase TRIP12 isoform X1 [K10590; EC 2.3.2.26]
  nedd4a (133983301): (RefSeq) E3 ubiquitin-protein ligase NEDD4-like [K10591; EC 2.3.2.26]
  huwe1 (133988386): (RefSeq) E3 ubiquitin-protein ligase HUWE1 isoform X1 [K10592; EC 2.3.2.26]
  ubr5 (133984133): (RefSeq) E3 ubiquitin-protein ligase UBR5 isoform X1 [K10593; EC 2.3.2.26]
  133994931: probable E3 ubiquitin-protein ligase HERC1 [K10594; EC 2.3.2.26]
  herc1 (133996822): (RefSeq) LOW QUALITY PROTEIN: probable E3 ubiquitin-protein ligase HERC1 [K10594; EC 2.3.2.26]
  herc2 (133984275): (RefSeq) E3 ubiquitin-protein ligase HERC2 isoform X1 [K10595; EC 2.3.2.26]
  ube4a (133980722): (RefSeq) ubiquitin conjugation factor E4 A [K10596; EC 2.3.2.27]
  ube4b (133987527): (RefSeq) ubiquitin conjugation factor E4 B isoform X1 [K10597; EC 2.3.2.27]
  ppil2 (133979038): (RefSeq) LOW QUALITY PROTEIN: RING-type E3 ubiquitin-protein ligase PPIL2 [K10598; EC 5.2.1.8]
  prpf19 (133985775): (RefSeq) pre-mRNA-processing factor 19 [K10599; EC 2.3.2.27]
  ubox5 (133979095): (RefSeq) RING finger protein 37 [K10600; EC 2.3.2.27]
  syvn1 (133985948): (RefSeq) E3 ubiquitin-protein ligase synoviolin [K10601; EC 2.3.2.27]
  133983715: E3 ubiquitin-protein ligase NHLRC1-like [K10602; EC 2.3.2.27]
  aire (133990020): autoimmune regulator [K10603]
  mgrn1b (133998961): (RefSeq) E3 ubiquitin-protein ligase MGRN1b [K10604; EC 2.3.2.27]
  134003110: breast cancer type 1 susceptibility protein-like [K10605; EC 2.3.2.27]
  fancl (133991998): E3 ubiquitin-protein ligase FANCL [K10606; EC 2.3.2.27]
  trim32 (133995313): (RefSeq) E3 ubiquitin-protein ligase TRIM32 [K10607; EC 2.3.2.27]
  trim37 (133994126): (RefSeq) E3 ubiquitin-protein ligase TRIM37 [K10608; EC 2.3.2.27]
  cul4a (133984564): cullin 4 [K10609]
  cul4b (133986440): cullin 4 [K10609]
  ddb1 (133982864): DNA damage-binding protein 1 [K10610]
  rnf7 (133980517): RING-box protein 2 [K10611]
  133979973: cullin 5 [K10612]
  cul5b (133993688): cullin 5 [K10612]
  133981966: probable E3 ubiquitin-protein ligase HERC4 [K10614; EC 2.3.2.26]
  herc3 (133993110): (RefSeq) probable E3 ubiquitin-protein ligase HERC3 [K10614; EC 2.3.2.26]
  herc4 (133991514): (RefSeq) probable E3 ubiquitin-protein ligase HERC4 isoform X1 [K10615; EC 2.3.2.26]
  sae1 (133980464): (RefSeq) SUMO-activating enzyme subunit 1 [K10684; EC 6.2.1.45]
  uba2 (133982118): (RefSeq) SUMO-activating enzyme subunit 2 [K10685; EC 6.2.1.45]
  uba3 (133977318): (RefSeq) NEDD8-activating enzyme E1 catalytic subunit isoform X1 [K10686; EC 6.2.1.64]
  133987454: NEDD8-activating enzyme E1 catalytic subunit-like [K10686; EC 6.2.1.64]
  ube2f (133993264): (RefSeq) NEDD8-conjugating enzyme UBE2F [K10687; EC 2.3.2.34]
  ube2wb (134001965): (RefSeq) probable ubiquitin-conjugating enzyme E2 W-B [K10688; EC 2.3.2.23, 2.3.2.25]
  uba6 (133990862): (RefSeq) ubiquitin-like modifier-activating enzyme 6 isoform X1 [K10699; EC 6.2.1.45]
  anapc13 (133982061): anaphase-promoting complex subunit 13 [K12456]
  nedd4l (133995774): (RefSeq) E3 ubiquitin-protein ligase NEDD4-like isoform X1 [K13305; EC 2.3.2.26]
  birc2 (133994575): (RefSeq) baculoviral IAP repeat-containing protein 2 [K16060]
  birc7 (133987157): (RefSeq) baculoviral IAP repeat-containing protein 7 [K16061]
  pias2 (133979027): E3 SUMO-protein ligase PIAS2 [K16063; EC 2.3.2.-]
  pias4a (133985028): (RefSeq) E3 SUMO-protein ligase PIAS4-A [K16065; EC 2.3.2.27]
  133983033: ubiquitin-conjugating enzyme E2 E1-like [K20217; EC 2.3.2.23]
  133983927: ubiquitin-conjugating enzyme E2 E1 [K20217; EC 2.3.2.23]
  133996962: ubiquitin-conjugating enzyme E2 E2-like [K20217; EC 2.3.2.23]
  ube2e1 (133996963): (RefSeq) ubiquitin-conjugating enzyme E2 E1 [K20217; EC 2.3.2.23]
  cblb (133993714): (RefSeq) E3 ubiquitin-protein ligase CBL-B-B isoform X1 [K22517; EC 2.3.2.27]
  cblc (133983458): (RefSeq) E3 ubiquitin-protein ligase CBL-C [K22518; EC 2.3.2.27]
  anapc15 (133980380): anaphase-promoting complex subunit 15 [K25228]
  anapc16 (134003798): anaphase-promoting complex subunit 16 [K25229]
